Glycerophospholipid metabolism in Pseudomonas paraeruginosa

Class: Membrane lipid metabolism. Proteins placed by automatic annotation (unreviewed entries).

Member: glycerol-3-phosphate dehydrogenase [NAD(P)(+)] (EC 1.1.1.94); glycerol-3-phosphate dehydrogenase (NAD(+)) (EC 1.1.1.8). Genes: gpsA (CSB93_5001, A0A2R3J2Y4)
  sn-glycerol 3-phosphate + NAD(+) = dihydroxyacetone phosphate + NADH + H(+) [RHEA:11092]
  sn-glycerol 3-phosphate + NADP(+) = dihydroxyacetone phosphate + NADPH + H(+) [RHEA:11096]
